Ubiquinone and other terpenoid-quinone biosynthesis in unclassified Ruminococcus (metagenomic species pangenome msp_0451)
Subsystem of Gut microbiome atlas model msp_0451, a genome-scale metabolic model of unclassified Ruminococcus (metagenomic species pangenome msp_0451). It holds 8 reactions.
The model file names no subsystems; reactions are grouped by the subsystem or pathway that their identifiers have in BiGG, VMH, KEGG or MetaCyc, so a group may be only a fragment of its pathway.

reaction | equation | compartment | EC | gene rule | PMID
rxn00527: L-Tyrosine:2-oxoglutarate aminotransferase | 2-Oxoglutarate + L-Tyrosine ⇌ L-Glutamate + p-hydroxyphenylpyruvate | cytosol | 2.6.1.1, 2.6.1.1, 2.6.1.9, 2.6.1.5, 2.6.1.57, 2.6.1.9 | - | -
rxn03394 | NADPH + O2 + H+ + 2-Octaprenylphenol → H2O + NADP + 2-Octaprenyl-6-hydroxyphenol | cytosol | 1.14.13.- | - | -
rxn03395: 2-octaprenyl-6-hydroxyphenol methylase | S-Adenosyl-L-methionine + 2-Octaprenyl-6-hydroxyphenol → S-Adenosyl-homocysteine + H+ + 2-Octaprenyl-6-methoxyphenol | cytosol | 2.1.1.64 | - | -
rxn11946: 3-demethylubiquinone-9 3-o-methyltransferase | S-Adenosyl-L-methionine + 2-Octaprenyl-3-methyl-5-hydroxy-6-methoxy-1,4-benzoquinone ⇌ S-Adenosyl-homocysteine + Ubiquinone-8 | cytosol | 2.1.1.64 | - | -
rxn14029: S-adenosyl-L-methionine:3-polyprenylcatechol 1-O-methyltransferase | S-Adenosyl-L-methionine + 3-Polyprenylcatechol ⇌ S-Adenosyl-homocysteine + 2-Polyprenyl-6-methoxyphenol | cytosol | 2.1.1.- | - | -
rxn11702: 2-succinyl-5-enolpyruvyl-6-hydroxy-3-cyclohexene-1-carboxylate | 2-Oxoglutarate + H+ + Isochorismate → CO2 + 2-Succinyl-5-enolpyruvyl-6-hydroxy-3-cyclohexene-1-carboxylate | cytosol | 2.2.1.9 | - | -
rxn11703: 2-succinyl-6-hydroxy-2,4-cyclohexadiene-1-carboxylate synthase | 2-Succinyl-5-enolpyruvyl-6-hydroxy-3-cyclohexene-1-carboxylate → Pyruvate + SHCHC | cytosol | 4.2.99.20 | - | -
rxn14385: 2-polyprenylphenol,NADPH:oxygen oxidoreductase (6-hydroxylating) | NADPH + O2 + 2-Polyprenylphenol → H2O + NADP + 3-Polyprenylcatechol | cytosol | - | - | -